MapMan bin: Solute transport > carrier-mediated transport > PLGG1 glycerate:glycolate transporter
Species: Galdieria sulphuraria
Database: MapMan bin assignment (Mercator4 X4, Ensembl Plants 39)
Identifier: 24.2.19
Parent bin: Solute transport > carrier-mediated transport

Genes assigned to this bin (1):
- Gasu_58100 (uncharacterized protein)
